L-threonine biosynthesis in Erythrobacter neustonensis

Class: Amino-acid biosynthesis. Proteins placed by automatic annotation (unreviewed entries).

Sub-pathway: L-threonine from L-aspartate
Step 1 of 5: aspartate kinase (EC 2.7.2.4). Genes: A9D12_02995 (A0A192D256)
  L-aspartate + ATP = 4-phospho-L-aspartate + ADP [RHEA:23776]
Step 2 of 5: aspartate-semialdehyde dehydrogenase (EC 1.2.1.11). Genes: asd (A9D12_13275, A0A192D6M7)
  L-aspartate 4-semialdehyde + phosphate + NADP(+) = 4-phospho-L-aspartate + NADPH + H(+) [RHEA:24284]
Step 4 of 5: homoserine kinase (EC 2.7.1.39). Genes: thrB (A9D12_08650, A0A192D4I0)
  L-homoserine + ATP = O-phospho-L-homoserine + ADP + H(+) [RHEA:13985]
Step 5 of 5: threonine synthase (EC 4.2.3.1). Genes: A9D12_09810 (A0A192D5N9)
  O-phospho-L-homoserine + H2O = L-threonine + phosphate [RHEA:10840]

Not placed at a step:
Other members. Genes: A9D12_03205 (A0A192D2X6)
